Peptidoglycan biosynthesis in Hymenobacter aquaticus

Class: Cell wall biogenesis. Proteins placed by automatic annotation (unreviewed entries).

Member: UDP-N-acetylmuramate dehydrogenase (EC 1.3.1.98). Genes: murB (E5K00_02390, A0A4Z0Q4N1)
  UDP-N-acetyl-alpha-D-muramate + NADP(+) = UDP-N-acetyl-3-O-(1-carboxyvinyl)-alpha-D-glucosamine + NADPH + H(+) [RHEA:12248]
Member: glutamate racemase (EC 5.1.1.3). Genes: murI (E5K00_00935, A0A4Z0Q551)
  L-glutamate = D-glutamate [RHEA:12813]
Member: UDP-N-acetylmuramoyl-L-alanine--D-glutamate ligase (EC 6.3.2.9). Genes: murD (E5K00_09070, A0A4Z0Q827)
  UDP-N-acetyl-alpha-D-muramoyl-L-alanine + D-glutamate + ATP = UDP-N-acetyl-alpha-D-muramoyl-L-alanyl-D-glutamate + ADP + phosphate + H(+) [RHEA:16429]
Member: UDP-N-acetylglucosamine 1-carboxyvinyltransferase (EC 2.5.1.7). Genes: murA (E5K00_05885, A0A4Z0Q5K8)
  phosphoenolpyruvate + UDP-N-acetyl-alpha-D-glucosamine = UDP-N-acetyl-3-O-(1-carboxyvinyl)-alpha-D-glucosamine + phosphate [RHEA:18681]
Member: UDP-N-acetylmuramate--L-alanine ligase (EC 6.3.2.8). Genes: murC (E5K00_09055, A0A4Z0Q5H0)
  UDP-N-acetyl-alpha-D-muramate + L-alanine + ATP = UDP-N-acetyl-alpha-D-muramoyl-L-alanine + ADP + phosphate + H(+) [RHEA:23372]
Member: UDP-N-acetylmuramoyl-L-alanyl-D-glutamate--2,6-diaminopimelate ligase (EC 6.3.2.13). Genes: murE (E5K00_09080, A0A4Z0Q8V6)
  UDP-N-acetyl-alpha-D-muramoyl-L-alanyl-D-glutamate + meso-2,6-diaminopimelate + ATP = UDP-N-acetyl-alpha-D-muramoyl-L-alanyl-gamma-D-glutamyl-meso-2,6-diaminopimelate + ADP + phosphate + H(+) [RHEA:23676]
Member: peptidoglycan glycosyltransferase (EC 2.4.99.28). Genes: mtgA (E5K00_04415, A0A4Z0Q4P2)
  [GlcNAc-(1->4)-Mur2Ac(oyl-L-Ala-gamma-D-Glu-L-Lys-D-Ala-D-Ala)](n)-di-trans,octa-cis-undecaprenyl diphosphate + beta-D-GlcNAc-(1->4)-Mur2Ac(oyl-L-Ala-gamma-D-Glu-L-Lys-D-Ala-D-Ala)-di-trans,octa-cis-undecaprenyl diphosphate = [GlcNAc-(1->4)-Mur2Ac(oyl-L-Ala-gamma-D-Glu-L-Lys-D-Ala-D-Ala)](n+1)-di-trans,octa-cis-undecaprenyl diphosphate + di-trans,octa-cis-undecaprenyl diphosphate + H(+) [RHEA:23708]
Member: UDP-N-acetylmuramoyl-tripeptide--D-alanyl-D-alanine ligase (EC 6.3.2.10). Genes: murF (E5K00_15595, A0A4Z0PW39)
  D-alanyl-D-alanine + UDP-N-acetyl-alpha-D-muramoyl-L-alanyl-gamma-D-glutamyl-meso-2,6-diaminopimelate + ATP = UDP-N-acetyl-alpha-D-muramoyl-L-alanyl-gamma-D-glutamyl-meso-2,6-diaminopimeloyl-D-alanyl-D-alanine + ADP + phosphate + H(+) [RHEA:28374]
Member: phospho-N-acetylmuramoyl-pentapeptide-transferase (EC 2.7.8.13). Genes: mraY (E5K00_09075, A0A4Z0Q6P0)
  UDP-N-acetyl-alpha-D-muramoyl-L-alanyl-gamma-D-glutamyl-meso-2,6-diaminopimeloyl-D-alanyl-D-alanine + di-trans,octa-cis-undecaprenyl phosphate = di-trans,octa-cis-undecaprenyl diphospho-N-acetyl-alpha-D-muramoyl-L-alanyl-D-glutamyl-meso-2,6-diaminopimeloyl-D-alanyl-D-alanine + UMP [RHEA:28386]
Member: undecaprenyldiphospho-muramoylpentapeptide beta-N-acetylglucosaminyltransferase (EC 2.4.1.227). Genes: murG (E5K00_09060, A0A4Z0Q8C5)
  di-trans,octa-cis-undecaprenyl diphospho-N-acetyl-alpha-D-muramoyl-L-alanyl-D-glutamyl-meso-2,6-diaminopimeloyl-D-alanyl-D-alanine + UDP-N-acetyl-alpha-D-glucosamine = di-trans,octa-cis-undecaprenyl diphospho-[N-acetyl-alpha-D-glucosaminyl-(1->4)]-N-acetyl-alpha-D-muramoyl-L-alanyl-D-glutamyl-meso-2,6-diaminopimeloyl-D-alanyl-D-alanine + UDP + H(+) [RHEA:31227]
Other members. Genes: E5K00_18500 (A0A4Z0PYZ1), E5K00_02770 (A0A4Z0Q372), E5K00_06315 (A0A4Z0Q5C9), E5K00_12120 (A0A4Z0Q749)
